Organism: Loxodonta africana. Proteins placed by automatic annotation (unreviewed entries).

Sub-pathway: protein N(6)-(lipoyl)lysine from octanoyl-[acyl-carrier-protein]
Step 2 of 2: lipoyl synthase (EC 2.8.1.8). Genes: LIAS (G3T8M3)
  [[Fe-S] cluster scaffold protein carrying a second [4Fe-4S](2+) cluster] + N(6)-octanoyl-L-lysyl-[protein] + 2 oxidized [2Fe-2S]-[ferredoxin] + 2 S-adenosyl-L-methionine + 4 H(+) = [[Fe-S] cluster scaffold protein] + N(6)-[(R)-dihydrolipoyl]-L-lysyl-[protein] + 4 Fe(3+) + 2 hydrogen sulfide + 2 5'-deoxyadenosine + 2 L-methionine + 2 reduced [2Fe-2S]-[ferredoxin] [RHEA:16585]

Not placed at a step:
Other members. Genes: ENSLAFG00000012749.2 (G3TA03)

Pathway: protein lipoylation via endogenous pathway (protein modification) in Loxodonta africana.
